Organism: Sisymbrium irio
Source: PlantRegMap
Method: promoter scan with the factor's binding motif, no further support

Genes with the motif in their promoter (504):
676695262, 676695374, 676695488, 676695528, 676695538, 676695568, 676695728, 676695794, 676695850, 676695960, 676695966, 676696052, 676696144, 676696178, 676696292, 676696358, 676696520, 676696632, 676696746, 676696918, 676696928, 676697068, 676697570, 676697834, 676697934,
676698054, 676698198, 676698234, 676698634, 676698792, 676698974, 676699300, 676700034, 676700294, 676700438, 676700478, 676701144, 676701150, 676701720, 676701894, 676702494, 676702676, 676702690, 676703138, 676703210, 676703252, 676703490, 676703580, 676703762, 676703808,
676703822, 676704472, 676704588, 676704836, 676705104, 676705494, 676705572, 676705628, 676705666, 676705754, 676705816, 676705890, 676705928, 676706226, 676706476, 676706580, 676707116, 676707126, 676707242, 676707356, 676707482, 676707508, 676707580, 676707638, 676707700,
676707710, 676707966, 676708076, 676709102, 676709212, 676709390, 676709536, 676709576, 676709764, 676709910, 676710126, 676710158, 676710260, 676710264, 676710652, 676710912, 676711344, 676711866, 676711870, 676712018, 676712584, 676712612, 676712650, 676713490, 676713556,
676713948, 676714222, 676714772, 676715068, 676715350, 676715472, 676715486, 676715610, 676716032, 676716050, 676716442, 676716768, 676716832, 676717512, 676717928, 676718368, 676718580, 676718912, 676719084, 676719240, 676719452, 676719916, 676720000, 676720168, 676720238,
676720374, 676720446, 676720468, 676720726, 676721200, 676721270, 676721430, 676721432, 676721492, 676721502, 676721518, 676721532, 676721940, 676721986, 676722124, 676722498, 676722780, 676722984, 676723046, 676723242, 676723422, 676723884, 676723936, 676724162, 676724232,
676724406, 676724482, 676724612, 676724996, 676725096, 676725228, 676725342, 676725816, 676725966, 676726022, 676726038, 676726350, 676726370, 676726970, 676727380, 676727550, 676727954, 676728164, 676728500, 676729208, 676729440, 676729720, 676730048, 676730174, 676730254,
676730342, 676730374, 676730698, 676730700, 676730790, 676730944, 676731428, 676731540, 676731674, 676731882, 676731884, 676731900, 676732100, 676732128, 676732168, 676732386, 676732588, 676732600, 676732896, 676734090, 676734248, 676734284, 676734450, 676734452, 676734550,
676734608, 676734720, 676734916, 676735050, 676735088, 676735194, 676735380, 676735492, 676735640, 676736050, 676736342, 676736344, 676736570, 676737114, 676737182, 676737208, 676737308, 676737310, 676737504, 676737842, 676737984, 676738020, 676738068, 676738340, 676738828,
676738850, 676738884, 676738910, 676738912, 676739296, 676739608, 676739642, 676739894, 676740082, 676740226, 676740616, 676740624, 676740636, 676741512, 676742116, 676742418, 676742464, 676742486, 676742514, 676742574, 676742576, 676743212, 676743524, 676743980, 676744446,
676744516, 676745224, 676745244, 676745514, 676745856, 676745860, 676746224, 676746284, 676746654, 676747060, 676747062, 676747162, 676747224, 676747494, 676747630, 676747810, 676747950, 676748182, 676748358, 676748396, 676748504, 676748524, 676748850, 676748986, 676749416,
676749448, 676749572, 676749952, 676749982, 676750070, 676750150, 676750152, 676750488, 676750520, 676750710, 676750896, 676751052, 676751574, 676751576, 676751814, 676751978, 676752176, 676752430, 676752616, 676752710, 676752714, 676752782, 676753020, 676753254, 676753288,
676753436, 676753668, 676753768, 676754022, 676754212, 676755320, 676755896, 676756092, 676756640, 676756902, 676756928, 676756930, 676757002, 676757138, 676757292, 676757464, 676757488, 676757786, 676757846, 676757886, 676758194, 676758372, 676758376, 676758962, 676759378,
676759380, 676759462, 676760058, 676760244, 676760348, 676760444, 676760476, 676760710, 676760794, 676761478, 676761902, 676762042, 676762064, 676762104, 676762162, 676762364, 676762366, 676763018, 676763472, 676763502, 676763562, 676764238, 676765082, 676765396, 676765598,
676765858, 676766072, 676766174, 676766496, 676766498, 676766600, 676766972, 676767046, 676767250, 676767268, 676767678, 676767772, 676768156, 676768164, 676768258, 676768352, 676768392, 676768394, 676768434, 676768486, 676768974, 676770236, 676770274, 676770302, 676770304,
676770448, 676770522, 676771034, 676771096, 676771372, 676771740, 676771838, 676771868, 676772052, 676772288, 676772458, 676772582, 676772810, 676773136, 676773224, 676773338, 676773544, 676773730, 676773824, 676774022, 676774232, 676774326, 676774574, 676774630, 676774672,
676775416, 676775436, 676775460, 676775656, 676775688, 676775996, 676776082, 676776086, 676776110, 676776764, 676777006, 676777050, 676777054, 676777146, 676777158, 676777412, 676777544, 676778172, 676778240, 676778312, 676778348, 676778640, 676778812, 676778980, 676779036,
676779090, 676779718, 676779822, 676779884, 676780358, 676780474, 676780542, 676780800, 676781024, 676781026, 676781220, 676781290, 676781328, 676781342, 676781842, 676782440, 676782494, 676782858, 676783154, 676783460, 676783500, 676783728, 676784170, 676784658, 676784670,
676784674, 676784680, 676784768, 676784882, 676784934, 676785098, 676785194, 676785528, 676785992, 676786586, 676786704, 676787490, 676787614, 676787638, 676787768, 676787800, 676787810, 676787954, 676788284, 676788330, 676788766, 676788934, 676789606, 676789692, 676789696,
676789706, 676789838, 676790084, 676790650, 676790848, 676790902, 676791232, 676791234, 676791296, 676791428, 676791832, 676792002, 676792172, 676792532, 676792860, 676793104, 676793132, 676793200, 676793208, 676793436, 676793716, 676793908, 676793910, 676794126, 676794264,
676794330, 676794546, 676794682, 676794908

Regulon: 676773044 targets
